Brwd3
Organism: Mus musculus (translated from human by orthology)
Evidence: text mining, prediction, high-throughput screens or automatic expansion of pathway diagrams; not curated as such by hand
Identifier: A2AHJ4
Protein name: Bromodomain and WD repeat-containing protein 3

Text-mined or predicted regulation:
Transcription factors without a cited paper, each regulates transcription of Brwd3: Ctcf, Ets1, Fos, Foxa1, Stat1 [PAZAR, DoRothEA confidence D]; Znf740, Zzz3 [ReMap, DoRothEA confidence D]